Organism: Anoxybacteroides amylolyticum. Proteins placed by automatic annotation (unreviewed entries).

Member: galactokinase (EC 2.7.1.6). Genes: galK (GFC30_2338, A0A160F4N0)
  alpha-D-galactose + ATP = alpha-D-galactose 1-phosphate + ADP + H(+) [RHEA:13553]
Member: UDP-glucose--hexose-1-phosphate uridylyltransferase (EC 2.7.7.12). Genes: galT (GFC30_2336, A0A160F6Y4)
  alpha-D-galactose 1-phosphate + UDP-alpha-D-glucose = alpha-D-glucose 1-phosphate + UDP-alpha-D-galactose [RHEA:13989]
Member: UDP-glucose 4-epimerase (EC 5.1.3.2). Genes: galE (GFC30_2337, A0A167TJK0)
  UDP-alpha-D-glucose = UDP-alpha-D-galactose [RHEA:22168]

Pathway: galactose metabolism (carbohydrate metabolism) in Anoxybacteroides amylolyticum.
